One subsystem of Lelliottia_amnigena_S10_bc10_testmultiplegenomes (TheMEMOLab/SalmonMicrobialGenomeAtlas_SMGA), a genome-scale metabolic model of Lelliottia amnigena: 13 reactions and 18 genes.
The model file names no subsystems; reactions are grouped by the subsystem or pathway that their identifiers have in BiGG, VMH, KEGG or MetaCyc, so a group may be only a fragment of its pathway.

1. Pyridoxine NADP plus 4 oxidoreductase, EC 1.1.1.65
   Nicotinamide adenine dinucleotide phosphate + Pyridoxine <-> H+ + Nicotinamide adenine dinucleotide phosphate - reduced + Pyridoxal  (cytosol)
   Genes: Lelliottia_amnigena_S10_bc10__testmultiplegenomes.RAST.CDS.5086 or Lelliottia_amnigena_S10_bc10__testmultiplegenomes.RAST.CDS.5087

2. ATP pyridoxal 5 phosphotransferase, EC 2.7.1.35
   ATP + Pyridoxal -> H+ + ADP + Pyridoxal 5'-phosphate  (cytosol)
   Genes: Lelliottia_amnigena_S10_bc10__testmultiplegenomes.RAST.CDS.5001 or Lelliottia_amnigena_S10_bc10__testmultiplegenomes.RAST.CDS.5002 or Lelliottia_amnigena_S10_bc10__testmultiplegenomes.RAST.CDS.1280 or Lelliottia_amnigena_S10_bc10__testmultiplegenomes.RAST.CDS.1281

3. pyridoxal 5 phosphate phosphohydrolase, EC 3.1.3.74
   H2O + Pyridoxal 5'-phosphate -> Phosphate + Pyridoxal  (cytosol)
   Genes: (Lelliottia_amnigena_S10_bc10__testmultiplegenomes.RAST.CDS.4218 or Lelliottia_amnigena_S10_bc10__testmultiplegenomes.RAST.CDS.4217) or (Lelliottia_amnigena_S10_bc10__testmultiplegenomes.RAST.CDS.2603 or Lelliottia_amnigena_S10_bc10__testmultiplegenomes.RAST.CDS.2901) or Lelliottia_amnigena_S10_bc10__testmultiplegenomes.RAST.CDS.3905

4. D erythrose 4 phosphate NAD plus oxidoreductase, EC 1.2.1.72
   H2O + Nicotinamide adenine dinucleotide + D-Erythrose 4-phosphate -> 2 H+ + Nicotinamide adenine dinucleotide - reduced + 4-Phospho-D-erythronate  (cytosol)
   Genes: Lelliottia_amnigena_S10_bc10__testmultiplegenomes.RAST.CDS.1866

5. 4 phospho D erythronate NAD plus 2 oxidoreductase, EC 1.1.1.290
   Nicotinamide adenine dinucleotide + 4-Phospho-D-erythronate <-> H+ + Nicotinamide adenine dinucleotide - reduced + 2-Oxo-3-hydroxy-4-phosphobutanoate  (cytosol)
   Genes: Lelliottia_amnigena_S10_bc10__testmultiplegenomes.RAST.CDS.1206

6. O Phospho 4 hydroxy L threonine 2 oxoglutarate aminotransferase, EC 2.6.1.52
   2-Oxoglutarate + O-Phospho-4-hydroxy-L-threonine <-> L-Glutamate + 2-Oxo-3-hydroxy-4-phosphobutanoate  (cytosol)
   Genes: Lelliottia_amnigena_S10_bc10__testmultiplegenomes.RAST.CDS.4494

7. ATP pyridoxine 5 phosphotransferase, EC 2.7.1.-, 2.7.1.35
   ATP + Pyridoxine -> H+ + ADP + Pyridoxine 5'-phosphate  (cytosol)
   Genes: Lelliottia_amnigena_S10_bc10__testmultiplegenomes.RAST.CDS.1280 or Lelliottia_amnigena_S10_bc10__testmultiplegenomes.RAST.CDS.1281 or Lelliottia_amnigena_S10_bc10__testmultiplegenomes.RAST.CDS.5001 or Lelliottia_amnigena_S10_bc10__testmultiplegenomes.RAST.CDS.5002

8. Pyridoxine 5 phosphate oxygen oxidoreductase, EC 1.4.3.5
   O2 + Pyridoxine 5'-phosphate -> Hydrogen peroxide + Pyridoxal 5'-phosphate  (cytosol)
   Genes: Lelliottia_amnigena_S10_bc10__testmultiplegenomes.RAST.CDS.4999

9. ATP pyridoxal 5 phosphotransferase, EC 2.7.1.35
   ATP + Pyridoxamine -> H+ + ADP + Pyridoxamine 5'-phosphate  (cytosol)
   Genes: Lelliottia_amnigena_S10_bc10__testmultiplegenomes.RAST.CDS.1281 or Lelliottia_amnigena_S10_bc10__testmultiplegenomes.RAST.CDS.1280 or Lelliottia_amnigena_S10_bc10__testmultiplegenomes.RAST.CDS.5001 or Lelliottia_amnigena_S10_bc10__testmultiplegenomes.RAST.CDS.5002

10. Pyridoxamine 5 phosphate oxygen oxidoreductase deaminating, EC 1.4.3.5
   H2O + O2 + Pyridoxamine 5'-phosphate -> Ammonium + Hydrogen peroxide + Pyridoxal 5'-phosphate  (cytosol)
   Genes: Lelliottia_amnigena_S10_bc10__testmultiplegenomes.RAST.CDS.4999

11. O Phospho 4 hydroxy L threonine phospho lyase adding water, EC 4.2.3.1
   H2O + O-Phospho-4-hydroxy-L-threonine -> Phosphate + 4-Hydroxy-L-threonine  (cytosol)
   Genes: Lelliottia_amnigena_S10_bc10__testmultiplegenomes.RAST.CDS.3546

12. NAD dependent threonine 4 phosphate dehydrogenase, EC 1.1.1.262
   Nicotinamide adenine dinucleotide + O-Phospho-4-hydroxy-L-threonine <-> H+ + Nicotinamide adenine dinucleotide - reduced + amopbut_L  (cytosol)
   Genes: Lelliottia_amnigena_S10_bc10__testmultiplegenomes.RAST.CDS.3587

13. pyridoxine 5 phosphate synthase, EC 2.6.99.2
   1-deoxy-D-xylulose 5-phosphate + 3a2opp -> 2 H2O + H+ + Phosphate + Pyridoxine 5'-phosphate  (cytosol)
   Genes: Lelliottia_amnigena_S10_bc10__testmultiplegenomes.RAST.CDS.1428

Subsystem: Vitamin B6 metabolism